Organism: Vigna radiata var. radiata. Proteins placed by automatic annotation (unreviewed entries).

Sub-pathway: (S)-3-hydroxy-3-methylglutaryl-CoA from 3-isovaleryl-CoA
Step 2 of 3: methylcrotonoyl-CoA carboxylase (EC 6.4.1.4). Genes: LOC106769185 (A0A1S3UVX1), LOC106780469 (A0A1S3W1T7)
  3-methylbut-2-enoyl-CoA + hydrogencarbonate + ATP = 3-methyl-(2E)-glutaconyl-CoA + ADP + phosphate + H(+) [RHEA:13589]

Pathway: L-leucine degradation (amino-acid degradation) in Vigna radiata var. radiata.
